CDP-diacylglycerol biosynthesis in Porphyromonas cangingivalis

Class: Phospholipid metabolism. Proteins placed by automatic annotation (unreviewed entries).

Sub-pathway: CDP-diacylglycerol from sn-glycerol 3-phosphate
Step 3 of 3: phosphatidate cytidylyltransferase (EC 2.7.7.41). Genes: HQ35_09295 (A0A099WQT1)
  a 1,2-diacyl-sn-glycero-3-phosphate + CTP + H(+) = a CDP-1,2-diacyl-sn-glycerol + diphosphate [RHEA:16229]
